# Lipopolysaccharide biosynthesis - Candidatus Phaeomarinibacter ectocarpi
KEGG pathway pect00540
Organism: Candidatus Phaeomarinibacter ectocarpi (Prokaryotes > Bacteria > Alphaproteobacteria > Phaeomarinibacter)
Projected from a reference pathway through KEGG orthologs, so not all of it need apply to this organism.
Only part of this genome's gene assignments is listed here.
Class: Metabolism > Glycan biosynthesis and metabolism

## KDO2-lipid A biosynthesis, Raetz pathway, LpxL-LpxM type (module M00060, partly present)
Step 1: UDP-N-acetyl-alpha-D-glucosamine => UDP-3-O-(3-hydroxytetradecanoyl)-N-acetylglucosamine. (3R)-3-Hydroxytetradecanoyl-[acyl-carrier protein] + UDP-N-acetyl-alpha-D-glucosamine <=> Acyl-carrier protein + UDP-3-O-(3-hydroxytetradecanoyl)-N-acetylglucosamine (R04567, EC 2.3.1.129). Catalysed by UDP-N-acetylglucosamine acyltransferase: BN1012_Phect2794.
Step 2: UDP-3-O-(3-hydroxytetradecanoyl)-N-acetylglucosamine => UDP-3-O-(3-hydroxytetradecanoyl)-D-glucosamine. Reaction R04587.
Step 3: UDP-3-O-(3-hydroxytetradecanoyl)-D-glucosamine => UDP-2,3-bis(3-hydroxytetradecanoyl)glucosamine. UDP-3-O-(3-hydroxytetradecanoyl)-D-glucosamine + (3R)-3-Hydroxytetradecanoyl-[acyl-carrier protein] <=> UDP-2,3-bis(3-hydroxytetradecanoyl)glucosamine + Acyl-carrier protein (R04550, EC 2.3.1.191). Catalysed by UDP-3-O-[3-hydroxymyristoyl] glucosamine N-acyltransferase: BN1012_Phect2792.
Step 4: UDP-2,3-bis(3-hydroxytetradecanoyl)glucosamine => Lipid X. UDP-2,3-bis(3-hydroxytetradecanoyl)glucosamine + H2O <=> UMP + Lipid X (R04549, EC 3.6.1.54). Catalysed by UDP-2,3-diacylglucosamine hydrolase: BN1012_Phect2795.
Step 5: UDP-2,3-bis(3-hydroxytetradecanoyl)glucosamine + Lipid X => Lipid A disaccharide. UDP-2,3-bis(3-hydroxytetradecanoyl)glucosamine + Lipid X <=> UDP + Lipid A disaccharide (R04606, EC 2.4.1.182). Catalysed by lipid-A-disaccharide synthase: BN1012_Phect2796.
Step 6: Lipid A disaccharide => 2,3,2'3'-Tetrakis(3-hydroxytetradecanoyl)-D-glucosaminyl-1,6-beta-D-glucosamine 1,4'-bisphosphate. ATP + Lipid A disaccharide <=> ADP + 2,3,2'3'-Tetrakis(3-hydroxytetradecanoyl)-D-glucosaminyl-1,6-beta-D-glucosamine 1,4'-bisphosphate (R04657, EC 2.7.1.130). Catalysed by tetraacyldisaccharide 4'-kinase: BN1012_Phect2188.
Step 7: 2,3,2'3'-Tetrakis(3-hydroxytetradecanoyl)-D-glucosaminyl-1,6-beta-D-glucosamine 1,4'-bisphosphate => 3-Deoxy-D-manno-octulosonyl-lipid IV(A). 2,3,2'3'-Tetrakis(3-hydroxytetradecanoyl)-D-glucosaminyl-1,6-beta-D-glucosamine 1,4'-bisphosphate + CMP-3-deoxy-D-manno-octulosonate <=> 3-Deoxy-D-manno-octulosonyl-lipid IV(A) + CMP (R04658, EC 2.4.99.12). Catalysed by 3-deoxy-D-manno-octulosonic-acid transferase: BN1012_Phect2189.
Step 8: 3-Deoxy-D-manno-octulosonyl-lipid IV(A) => KDO2-lipid IVA. 3-Deoxy-D-manno-octulosonyl-lipid IV(A) + CMP-3-deoxy-D-manno-octulosonate <=> KDO2-lipid IVA + CMP (R05074, EC 2.4.99.13). Catalysed by 3-deoxy-D-manno-octulosonic-acid transferase: BN1012_Phect2189.
Step 9: KDO2-lipid IVA => Lauroyl-KDO2-lipid IV(A). Dodecanoyl-[acyl-carrier protein] + KDO2-lipid IVA <=> Lauroyl-KDO2-lipid IV(A) + Acyl-carrier protein (R05146, EC 2.3.1.241). Catalysed by Kdo2-lipid IVA lauroyltransferase/acyltransferase: BN1012_Phect2187.
Step 10: Lauroyl-KDO2-lipid IV(A) => KDO2-lipid A. Reaction R05075.

## Further reactions
* Octadecanoyl-[acyl-carrier protein] + H. pylori KDO2-lipid IVA <=> Stearoyl-KDO2-lipid IVA + Acyl-carrier protein (R12193, EC 2.3.1.-). Catalysed by Kdo2-lipid IVA lauroyltransferase/acyltransferase: BN1012_Phect2187.
* 3-Deoxy-D-manno-octulosonyl-lipid IV(A) + CMP-3-deoxy-D-manno-octulosonate <=> Di[3-deoxy-D-manno-octulosonyl]-lipid IV(A) + CMP (R06285, EC 2.4.99.13). Catalysed by 3-deoxy-D-manno-octulosonic-acid transferase: BN1012_Phect2189.
